Organism: Homo sapiens

Components:
1. RIMS1 (Regulating synaptic membrane exocytosis protein 1, UniProt Q86UR5)
2. RIMS3 (Regulating synaptic membrane exocytosis protein 3, UniProt Q9UJD0)
3. RIMS2 (Regulating synaptic membrane exocytosis protein 2, UniProt Q9UQ26)

hu.MAP: huMAP3_02197.1
Evidence: machine learning method evidence used in automatic assertion (ECO:0008004)

Complex: Predicted complex RIMS1-RIMS2-RIMS3
Complex Portal accession: CPX-11760